Organism: Desulfuromonas soudanensis WTL, genome GCF_001278055.1 (Thermodesulfobacteriota); 7 of 12 orthologous groups of one pathway present.

- RlmH, 23S rRNA pseudoU1915 N3-methylase RlmH (COG1576; EC 2.1.1.177): DSOUD_RS02445 (WP_053549510.1, 158 aa)
- RlmK, 23S rRNA G2069 N7-methylase RlmK or C1962 C5-methylase RlmI (COG1092; EC 2.1.1.264): DSOUD_RS01140 (WP_053549272.1, 300 aa), DSOUD_RS05070 (WP_053549983.1, 399 aa), DSOUD_RS06960 (WP_053550331.1, 416 aa), DSOUD_RS07110 (WP_053550359.1, 391 aa), DSOUD_RS10985 (WP_053551055.1, 718 aa)
- RlmL, 23S rRNA G2445 N2-methylase RlmL (COG0116; EC 2.1.1.173): DSOUD_RS10985 (WP_053551055.1, 718 aa), DSOUD_RS12105 (WP_157671860.1, 370 aa)
- RlmN, 23S rRNA A2503 and tRNA A37 adenine C2-methylase RlmN (COG0820; EC 2.1.1.192): DSOUD_RS05880 (WP_053550130.1, 361 aa), DSOUD_RS07185 (WP_053550372.1, 312 aa)
- RlhA, 23S rRNA C2501 and tRNA U34 5'-hydroxylation protein RlhA/YrrN/YrrO (COG0826): DSOUD_RS03600 (WP_053549719.1, 405 aa), DSOUD_RS10030 (WP_053550880.1, 319 aa), DSOUD_RS10950 (WP_053551048.1, 251 aa), DSOUD_RS17310 (WP_053552173.1, 793 aa)
- RluA, 23S rRNA- or tRNA-specific pseudouridine synthase RluA (COG0564; EC 5.4.99.28;EC 5.4.99.29): DSOUD_RS00665 (WP_053549186.1, 292 aa), DSOUD_RS00690 (WP_232426476.1, 234 aa), DSOUD_RS06825 (WP_053550307.1, 319 aa), DSOUD_RS07510 (WP_053550427.1, 310 aa), DSOUD_RS10710 (WP_053551002.1, 245 aa), DSOUD_RS10790 (WP_053551018.1, 309 aa), DSOUD_RS12555 (WP_157671865.1, 295 aa), DSOUD_RS15270 (WP_053551821.1, 324 aa)
- YhaM, 23S rRNA maturation 3'-5' exoribonuclease YhaM (COG3481): DSOUD_RS05935 (WP_053550141.1, 386 aa)
Not found in this genome: RlmE (COG0293), RlmF (COG3129), RlmJ (COG2961), RlmM (COG2933), MrnC (COG1939)

Pathway or system: 23S rRNA modification.
